Putative Transporters in Pantoea rwandensis ND04
Subsystem of EMBL GEMs Pantoea rwandensis ND04, a genome-scale metabolic model of Pantoea rwandensis ND04. It holds 4 reactions and 4 genes.
The model file names no subsystems; reactions are grouped by the subsystem or pathway that their identifiers have in BiGG, VMH, KEGG or MetaCyc, so a group may be only a fragment of its pathway.

1. Cyanate transport via proton symport
   Cyanate [extracellular space] + H+ [extracellular space] -> Cyanate [cytosol] + H+ [cytosol]
   Genes: WP_038648720.1

2. D-galactarte transport via proton symport, reversible
   D-Galactarate [extracellular space] + H+ [extracellular space] <-> D-Galactarate [cytosol] + H+ [cytosol]
   Genes: WP_038644854.1

3. D-glucarate transport via proton symport, reversible
   D-Glucarate [extracellular space] + H+ [extracellular space] <-> D-Glucarate [cytosol] + H+ [cytosol]
   Genes: WP_038644854.1 or WP_038645129.1

4. 3-phenylpropionate transport via proton symport, reversible
   H+ [extracellular space] + Phenylpropanoate [extracellular space] <-> H+ [cytosol] + Phenylpropanoate [cytosol]
   Genes: WP_038649952.1

Genes: WP_038648720.1, WP_038644854.1, WP_038645129.1, WP_038649952.1